Lipoprotein biosynthesis (N-acyl transfer) in Marinomonas aquiplantarum

Class: Protein modification. Proteins placed by automatic annotation (unreviewed entries).

Member: apolipoprotein N-acyltransferase (EC 2.3.1.269). Genes: lnt (DFP76_106149, A0A366CWW1)
  N-terminal S-1,2-diacyl-sn-glyceryl-L-cysteinyl-[lipoprotein] + a glycerophospholipid = N-acyl-S-1,2-diacyl-sn-glyceryl-L-cysteinyl-[lipoprotein] + a 2-acyl-sn-glycero-3-phospholipid + H(+) [RHEA:48228]
